Glycerol degradation via glycerol kinase pathway in Paraburkholderia ultramafica

Class: Polyol metabolism. Proteins placed by automatic annotation (unreviewed entries).

Sub-pathway: sn-glycerol 3-phosphate from glycerol
Step 1 of 1: glycerol kinase (EC 2.7.1.30). Genes: glpK (LMG28614_01710, A0A6S7CMQ5)
  glycerol + ATP = sn-glycerol 3-phosphate + ADP + H(+) [RHEA:21644]
